Oxidative Phosphorylation in Novosphingobium naphthalenivorans NBRC 102051
Subsystem of EMBL GEMs Novosphingobium naphthalenivorans NBRC 102051, a genome-scale metabolic model of Novosphingobium naphthalenivorans NBRC 102051. It holds 19 reactions and 27 genes.
The model file names no subsystems; reactions are grouped by the subsystem or pathway that their identifiers have in BiGG, VMH, KEGG or MetaCyc, so a group may be only a fragment of its pathway.

1. Calcium transport via ABC system, EC 3.6.3.8
   ATP [cytosol] + H2O [cytosol] + Calcium [extracellular space] -> ADP [cytosol] + Calcium [cytosol] + H+ [cytosol] + Phosphate [cytosol]
   Genes: WP_067738510.1

2. Cytochrome oxidase bd (ubiquinol-8: 2 protons)
   2 H+ [cytosol] + 0.5 O2 [cytosol] + Ubiquinol-8 [cytosol] -> H2O [cytosol] + Ubiquinone-8 [cytosol] + 2 H+ [extracellular space]
   Genes: WP_067734031.1 and WP_067734032.1

3. Cytochrome oxidase bd (ubiquinol-8: 2 protons) (periplasm)
   2 H+ [cytosol] + 0.5 O2 [cytosol] + Ubiquinol-8 [cytosol] -> H2O [cytosol] + Ubiquinone-8 [cytosol] + 2 H+ [periplasm]
   Genes: WP_067734031.1 and WP_067734032.1

4. Cytochrome oxidase bo3 (ubiquinol-8: 2.5 protons)
   2.5 H+ [cytosol] + 0.5 O2 [cytosol] + Ubiquinol-8 [cytosol] -> H2O [cytosol] + Ubiquinone-8 [cytosol] + 2.5 H+ [extracellular space]
   Genes: WP_067734372.1 and WP_067734373.1 and WP_067734374.1 and WP_067734375.1

5. Cytochrome oxidase bo3 (ubiquinol-8: 4 protons) (periplasm)
   4 H+ [cytosol] + 0.5 O2 [cytosol] + Ubiquinol-8 [cytosol] -> H2O [cytosol] + Ubiquinone-8 [cytosol] + 4 H+ [periplasm]
   Genes: WP_067734372.1 and WP_067734373.1 and WP_067734374.1 and WP_067734375.1

6. D-lactate dehydrogenase
   D-Lactate + Ubiquinone-8 -> Pyruvate + Ubiquinol-8  (cytosol)
   Genes: WP_084384823.1

7. NADH dehydrogenase (ubiquinone-8 )
   H+ + NADH + Ubiquinone-8 -> NAD+ + Ubiquinol-8  (cytosol)
   Genes: WP_067732052.1 or WP_067733089.1

8. NADH dehydrogenase (demethylmenaquinone-8 & 0 protons)
   2-Demethylmenaquinone 8 + H+ + NADH -> 2-Demethylmenaquinol 8 + NAD+  (cytosol)
   Genes: WP_067733089.1

9. NADPH Quinone Reductase (Ubiquinone-8)
   H+ + NADPH + Ubiquinone-8 -> NADP+ + Ubiquinol-8  (cytosol)
   Genes: WP_067732211.1 or WP_067732697.1

10. NAD transhydrogenase, EC 1.6.1.3
   NAD+ + NADPH -> NADH + NADP+  (cytosol)
   Genes: WP_067733409.1 or (WP_067735411.1 and WP_067735420.1)

11. Nitrite Reductase (NADH), EC 1.7.1.4
   5 H+ + 3 NADH + Nitrite -> 2 H2O + 3 NAD+ + Ammonium  (cytosol)
   Genes: WP_067732357.1 and WP_067732413.1

12. QRr
   H+ + NADPH + Ubiquinone -> NADP+ + Ubiquinol  (cytosol)
   Genes: WP_067735268.1

13. NAD(P) transhydrogenase, EC 1.6.1.1
   NADH [cytosol] + NADP+ [cytosol] + 2 H+ [extracellular space] -> 2 H+ [cytosol] + NAD+ [cytosol] + NADPH [cytosol]
   Genes: WP_067735411.1 and WP_067735420.1

14. NAD(P) transhydrogenase (periplasm), EC 1.6.1.1
   NADH [cytosol] + NADP+ [cytosol] + 2 H+ [periplasm] -> 2 H+ [cytosol] + NAD+ [cytosol] + NADPH [cytosol]
   Genes: WP_067735411.1 and WP_067735420.1

15. Thioredoxin reductase (NADPH), EC 1.8.1.9
   H+ + NADPH + Oxidized thioredoxin -> NADP+ + Reduced thioredoxin  (cytosol)
   Genes: WP_067734016.1 or WP_067734034.1 or WP_067736532.1 or WP_067737774.1 or (WP_067734016.1 and WP_067736444.1)

16. CYO1a
   2 H+ [cytosol] + 2 Ferricytochrome c [cytosol] + Ubiquinol [cytosol] -> 2 H+ [extracellular space] + 2 Ferrocytochrome c C42H53FeN8O6S2 [cytosol] + Ubiquinone [cytosol]

17. CYO1b
   0.5 O2 + 2 Ferrocytochrome c C42H53FeN8O6S2 -> H2O + 2 Ferricytochrome c  (cytosol)
   Genes: WP_067734935.1 and WP_067734937.1 and WP_067734938.1 and WP_067734974.1

18. Cytochrome oxidase bd (menaquinol-8: 2 protons) (periplasm)
   2 H+ [cytosol] + Menaquinol 8 [cytosol] + 0.5 O2 [cytosol] -> H2O [cytosol] + Menaquinone 8 [cytosol] + 2 H+ [periplasm]
   Genes: WP_067734031.1 and WP_067734032.1

19. NADH dehydrogenase (menaquinone-8 & 0 protons)
   H+ + Menaquinone 8 + NADH -> Menaquinol 8 + NAD+  (cytosol)
   Genes: WP_067733089.1

Genes: WP_067738510.1, WP_067734935.1, WP_067734937.1, WP_067734938.1, WP_067734974.1, WP_067734031.1, WP_067734032.1, WP_067734372.1, WP_067734373.1, WP_067734374.1, WP_067734375.1, WP_084384823.1, WP_067733089.1, WP_067732052.1, WP_067732211.1, WP_067732697.1, WP_067733409.1, WP_067735411.1, WP_067735420.1, WP_067732357.1, WP_067732413.1, WP_067735268.1, WP_067734016.1, WP_067734034.1, WP_067736532.1, WP_067737774.1, WP_067736444.1